DTTP biosynthesis in Porphyromonas gingivicanis

Class: Pyrimidine metabolism. Proteins placed by automatic annotation (unreviewed entries).

Member: thymidylate synthase (EC 2.1.1.45). Genes: thyA (HQ36_04350, A0A0A2G6S5)
  dUMP + (6R)-5,10-methylene-5,6,7,8-tetrahydrofolate = 7,8-dihydrofolate + dTMP [RHEA:12104]
